indole-3-acetate inactivation IX

Organism: Zea mays CML247
Source: MaizeGDB_E2P2_CML247 E2P2 pathway table (computationally predicted pathway/genome database)

Reaction steps:
1. UDP-α-D-glucose + (indol-3-yl)acetate => indole-3-acetyl-β-1-D-glucose + UDP (EC 2.4.1.121; 2.4.1.121-RXN)
   enzyme: indole-3-acetate beta-glucosyltransferase, encoded by Zm00023ab055590
2. myo-inositol + indole-3-acetyl-β-1-D-glucose => indol-3-yl-acetyl-myo-inositol + β-D-glucopyranose (EC 2.3.1.72; 2.3.1.72-RXN)
   no enzyme is linked to this step in the database
3. UDP-L-arabinose + indol-3-yl-acetyl-myo-inositol => UDP + indole-3-yl-acetyl-myo-inositol L-arabinoside (EC 2.4.2.34; 2.4.2.34-RXN)
   no enzyme is linked to this step in the database
4. indol-3-yl-acetyl-myo-inositol + UDP-D-galactose => 5-O-(indol-3-ylacetyl-myo-inositol) D-galactoside + UDP (EC 2.4.1.156; 2.4.1.156-RXN)
   no enzyme is linked to this step in the database
   follows step 2

Genes (1): Zm00023ab055590

Identifier: PWY-1741
Synonyms: indole-3-acetic acid conjugate biosynthesis I; IAA conjugation I
Pathway class: Auxin Biosynthesis; Cyclitol Degradation
Expected taxonomic range: Embryophyta
Evidence in the reference record: computational

Summary (from the reference record of this pathway):
There are two types of IAA conjugates: ester and amide conjugates. The ester conjugates are formed with sugars or polyols through an oxygen bridge, whereas the amide conjugates are formed with amino acids or polypeptides through an amide bond. The content of conjugates varies among different plants. The majority of IAA conjugates in maize endosperm are ester conjugates, whereas Arabidopsis leaves contain mainly amide conjugates. IAA conjugates play important roles in IAA homeostasis. They could serve as either intermediates for further degradation, or storage forms for the free IAA. Both ester and amide conjugates have been reported converted back to free IAA by hydrolysis. The biosynthetic pathway of IAA conjugates was best studied in maize endosperm. The first reaction of the pathway, which is energetically unfavorable, is coupled with the next energetically favorable reaction to drive the pathway. Thus maize kernels contain small amounts conjugates of IAA and glucose. The IAA and myo-inositol conjugate can be further glycosylated as shown here.
